One subsystem of Gut microbiome atlas model msp_0441, a genome-scale metabolic model of unclassified Roseburia (metagenomic species pangenome msp_0441): 8 reactions.
The model file names no subsystems; reactions are grouped by the subsystem or pathway that their identifiers have in BiGG, VMH, KEGG or MetaCyc, so a group may be only a fragment of its pathway.

- NAD + Formate => NADH + CO2 in the cytosol. Formate:NAD+ oxidoreductase (EC 1.2.1.2), no gene assigned.
- NAD + Glycine + Tetrahydrofolate <=> NADH + CO2 + NH3 + 5-10-Methylenetetrahydrofolate in the cytosol. glycine synthase (EC 2.1.2.10), no gene assigned.
- H2O + 2-Phosphoglycolate => Phosphate + H+ + Glycolate in the cytosol. 2-Phosphoglycolate phosphohydrolase (EC 3.1.3.18), no gene assigned.
- O2 + Glycolate => H2O2 + Glyoxalate in the cytosol. (S)-2-Hydroxy-acid:oxygen 2-oxidoreductase (EC 1.1.3.15), no gene assigned.
- NADH + Glyoxalate + H+ => NAD + Glycolate in the cytosol. Glycolate:NAD+ oxidoreductase (EC 1.1.1.26, 1.1.1.29), no gene assigned.
- NAD + 1,2-Ethanediol <=> NADH + H+ + Glycolaldehyde in the cytosol. Glycol:NAD+ oxidoreductase (EC 1.1.1.77), no gene assigned.
- H2O + NAD + Glycolaldehyde => NADH + 2 H+ + Glycolate in the cytosol. glycolaldehyde:NAD+ oxidoreductase (EC 1.2.1.21), no gene assigned.
- 2-Oxoglutarate + L-Glutamine + 2 H+ + 2 Reducedferredoxin => 2 L-Glutamate + 2 Oxidizedferredoxin in the cytosol. L-Glutamate:ferredoxin oxidoreductase (transaminating) (EC 1.4.7.1), no gene assigned.

Subsystem: Glyoxylate and dicarboxylate metabolism